Organism: Trinickia dinghuensis. Proteins placed by automatic annotation (unreviewed entries).

Sub-pathway: sulfite from sulfate
Step 2 of 3: adenylyl-sulfate kinase (EC 2.7.1.25). Genes: cysC (DWV00_16555, A0A3D8JXA6), cysC (DWV00_14715, A0A3D8JZD6)
  adenosine 5'-phosphosulfate + ATP = 3'-phosphoadenylyl sulfate + ADP + H(+) [RHEA:24152]

Pathway: hydrogen sulfide biosynthesis (sulfur metabolism) in Trinickia dinghuensis.
